Bacterial chemotaxis - Bacillus megaterium NBRC 15308 = ATCC 14581
KEGG pathway bmeg02030
Organism: Bacillus megaterium NBRC 15308 = ATCC 14581 (Prokaryotes > Bacteria > Bacilli > Priestia)
Derived from the reference map by orthology, which does not show that the pathway is active here.
Class: Cellular Processes > Cell motility

Chemotaxis is the process by which cells sense chemical gradients in their environment and then move towards more favorable conditions. In chemotaxis, events at the receptors control autophosphorylation of the CheA histidine kinase, and the phosphohistidine is the substrate for the response regulator CheY, which catalyzes the transfer of the phosphoryl group to a conserved aspartate. The resulting CheY-P can interact with the switch mechanism in the motor. This interaction causes a change in behavior, such as in direction or speed of rotation of flagella.

[Interactions and regulation (reference wiring, genes placed by orthology)]
BG04_1087 [cheA]/BG04_3837 [cheA] activates BG04_1097 [cheY], BG04_1088 [cheB]/BG04_4656 [cheBR] and BG04_3610 [cheV] by phosphorylation.
BG04_1088 [cheB]/BG04_4656 [cheBR] activates and inhibits BG04_2816 [mcp]/BG04_4857 [mcp]/BG04_5905 [mcp] by demethylation.
BG04_2816 [mcp]/BG04_4857 [mcp]/BG04_5905 [mcp] activates the complex of BG04_1086 [cheW] + BG04_1087 [cheA]/BG04_3837 [cheA].
BG04_1097 [cheY] acts indirectly on the complex of fliN + fliM + fliG.
The complex of fliN + fliM + fliG acts indirectly on the complex of BG04_1807 [motA]/BG04_4344 [motA] + BG04_1806 [motB]/BG04_4345 [motB].
BG04_1085 [cheD] activates BG04_2816 [mcp]/BG04_4857 [mcp]/BG04_5905 [mcp].
BG04_1245 [cheR]/BG04_3838 [cheR]/BG04_4656 [cheBR] activates and inhibits BG04_2816 [mcp]/BG04_4857 [mcp]/BG04_5905 [mcp] by methylation.
fliN inhibits BG04_1097 [cheY] by dephosphorylation.
D-Ribose activates BG04_3219 [rbsB].

[Genes]
BG04_2816: methyl-accepting chemotaxis (MCP) signaling domain protein [K03406]
BG04_4857: hypothetical protein [K03406]
BG04_5905: methyl-accepting chemotaxis (MCP) signaling domain protein [K03406]
BG04_3219: periplasmic binding s and sugar binding domain of LacI family protein [K10439]
BG04_1087: cheW-like domain protein [K03407; EC 2.7.13.3]
BG04_3837: HAMP domain protein [K03407; EC 2.7.13.3]
BG04_1086: cheW-like domain protein [K03408]
BG04_1097: hypothetical protein [K03413]
BG04_1088: cheB methylesterase family protein [K03412; EC 3.1.1.61, 3.5.1.44]
BG04_4656: sensory box protein [K13924; EC 2.1.1.80, 3.1.1.61]
BG04_3610: response regulator [K03415]
BG04_1085: cheD chemotactic sensory transduction family protein [K03411; EC 3.5.1.44]
BG04_1245: cheR methyltransferase, SAM binding domain protein [K00575; EC 2.1.1.80]
BG04_3838: cheR methyltransferase, SAM binding domain protein [K00575; EC 2.1.1.80]
fliG (BG04_1109): flagellar motor switch protein FliG [K02410]
fliM (BG04_1099): flagellar motor switch protein FliM [K02416]
fliN (BG04_1098): flagellar motor switch protein FliN [K02417]
BG04_1807: motA/TolQ/ExbB proton channel family protein [K02556]
BG04_4344: motA/TolQ/ExbB proton channel family protein [K02556]
BG04_1806: membrane MotB of proton-channel complex MotA/MotB family protein [K02557]
BG04_4345: membrane MotB of proton-channel complex MotA/MotB family protein [K02557]
